Pathway: RNA polymerase - Saccoglossus kowalevskii (acorn worm)
KEGG pathway sko03020
Organism: Saccoglossus kowalevskii (acorn worm) (Eukaryotes > Animals > other Deuterostomes > Hemichordates)
Genes are placed on KEGG's reference pathway by orthology. The organism may not use every step.
Class: Genetic Information Processing > Transcription

[Genes]
100377945: DNA-directed RNA polymerase II subunit RPB2-like [K03010; EC 2.7.7.6]
POLR2A (100373197): polymerase (RNA) II (DNA directed) polypeptide A, 220kDa [K03006; EC 2.7.7.6]
100378787: DNA-directed RNA polymerase II subunit RPB3-like [K03011]
100374275: DNA-directed RNA polymerase II subunit RPB11-like [K03008]
100377865: DNA-directed RNA polymerase II subunit RPB4-like [K03012]
100370989: DNA-directed RNA polymerase II subunit RPB7-like [K03015]
100373601: DNA-directed RNA polymerase II subunit RPB9-like [K03017]
102803238: DNA-directed RNA polymerase II subunit GRINL1A-like [K21987]
100375136: DNA-directed RNA polymerase III subunit RPC1-like [K03018; EC 2.7.7.6]
102804059: DNA-directed RNA polymerases I and III subunit RPAC2-like [K03020]
100373490: DNA-directed RNA polymerase III subunit RPC3-like [K03023]
100369620: DNA-directed RNA polymerase III subunit RPC4-like [K03026]
102804822: DNA-directed RNA polymerase III subunit RPC5-like [K14721]
100374359: DNA-directed RNA polymerase III subunit RPC6-like [K03025]
100372707: DNA-directed RNA polymerase III subunit RPC7-like [K03024]
100375403: DNA-directed RNA polymerase III subunit RPC8-like [K03022]
100370431: DNA-directed RNA polymerase III subunit RPC9-like [K25304]
100376099: DNA-directed RNA polymerase III subunit RPC10-like [K03019]
100372554: DNA-directed RNA polymerase I subunit RPA2-like [K03002; EC 2.7.7.6]
102802907: DNA-directed RNA polymerase I subunit RPA12-like [K03000]
102804545: DNA-directed RNA polymerase I subunit RPA43-like [K03004]
100368457: DNA-directed RNA polymerase I subunit RPA49-like [K03005]
100370922: DNA-directed RNA polymerases I, II, and III subunit RPABC1-like [K03013]
100371337: DNA-directed RNA polymerases I, II, and III subunit RPABC2-like [K03014]
100370657: DNA-directed RNA polymerases I, II, and III subunit RPABC3-like [K03016]
